Hydrogen sulfide biosynthesis in Streptomyces qaidamensis

Class: Sulfur metabolism. Proteins placed by automatic annotation (unreviewed entries).

Sub-pathway: sulfite from sulfate
Step 2 of 3: adenylyl-sulfate kinase (EC 2.7.1.25). Genes: cysC (A4E84_31395, A0A143C862)
  adenosine 5'-phosphosulfate + ATP = 3'-phosphoadenylyl sulfate + ADP + H(+) [RHEA:24152]
